# Tyrosine metabolism - Streptomonospora litoralis
KEGG pathway strr00350
Organism: Streptomonospora litoralis (Prokaryotes > Bacteria > Actinomycetota > Streptomonospora)
Projected from a reference pathway through KEGG orthologs, so not all of it need apply to this organism.
Class: Metabolism > Amino acid metabolism

Reactions
* L-Tyrosine <=> 3-(4-Hydroxyphenyl)pyruvate. L-Tyrosine + 2-Oxoglutarate <=> 3-(4-Hydroxyphenyl)pyruvate + L-Glutamate (R00734, EC 2.6.1.1, 2.6.1.9). Catalysed by aspartate aminotransferase: EKD16_07000, EKD16_21115; histidinol-phosphate aminotransferase: hisC (EKD16_10710), cobD (EKD16_18140), pat (EKD16_23970).
* Homogentisate => 4-Maleylacetoacetate. Homogentisate + Oxygen <=> 4-Maleylacetoacetate (R02519, EC 1.13.11.5). Catalysed by homogentisate 1,2-dioxygenase: hmgA (EKD16_08970).
* 4-Fumarylacetoacetate => Acetoacetate + Fumarate. Acetoacetate + Fumarate <=> 4-Fumarylacetoacetate + H2O (R01364, EC 3.7.1.2). Catalysed by fumarylacetoacetase: EKD16_06950, EKD16_08980.
* Tyramine => 4-Hydroxyphenylacetaldehyde. Tyramine + H2O + Oxygen <=> 4-Hydroxyphenylacetaldehyde + Ammonia + Hydrogen peroxide (R02382, EC 1.4.3.4). Catalysed by monoamine oxidase: puo (EKD16_22080).
* Maleylpyruvate <=> 3-Fumarylpyruvate (R03868, EC 5.2.1.4). Catalysed by maleylpyruvate isomerase: EKD16_02195.
* Succinate semialdehyde => Succinate. Succinate semialdehyde + NAD+ + H2O <=> Succinate + NADH + H+ (R00713, EC 1.2.1.16). Catalysed by succinate-semialdehyde dehydrogenase / glutarate-semialdehyde dehydrogenase: gabD1 (EKD16_02920), gabD4 (EKD16_24225).
* Succinate semialdehyde => Succinate. Succinate semialdehyde + NADP+ + H2O <=> Succinate + NADPH + H+ (R00714, EC 1.2.1.16, 1.2.1.79). Catalysed by succinate-semialdehyde dehydrogenase / glutarate-semialdehyde dehydrogenase: gabD1, gabD4.
* Dopamine => 3,4-Dihydroxyphenylacetaldehyde. Dopamine + H2O + Oxygen <=> 3,4-Dihydroxyphenylacetaldehyde + Ammonia + Hydrogen peroxide (R04300, EC 1.4.3.4). Catalysed by monoamine oxidase: puo.
* 3-Methoxytyramine => 3-Methoxy-4-hydroxyphenylacetaldehyde. 3-Methoxytyramine + H2O + Oxygen <=> 3-Methoxy-4-hydroxyphenylacetaldehyde + Hydrogen peroxide + Ammonia (R04890, EC 1.4.3.4). Catalysed by monoamine oxidase: puo.
* L-Noradrenaline => 3,4-Dihydroxymandelaldehyde. L-Noradrenaline + H2O + Oxygen <=> 3,4-Dihydroxymandelaldehyde + Ammonia + Hydrogen peroxide (R02532, EC 1.4.3.4). Catalysed by monoamine oxidase: puo.
* L-Normetanephrine => 3-Methoxy-4-hydroxyphenylglycolaldehyde. L-Normetanephrine + H2O + Oxygen <=> 3-Methoxy-4-hydroxyphenylglycolaldehyde + Ammonia + Hydrogen peroxide (R04893, EC 1.4.3.4). Catalysed by monoamine oxidase: puo.
* L-Adrenaline => 3,4-Dihydroxymandelaldehyde. L-Adrenaline + H2O + Oxygen <=> 3,4-Dihydroxymandelaldehyde + Methylamine + Hydrogen peroxide (R02919, EC 1.4.3.4). Catalysed by monoamine oxidase: puo.
* L-Metanephrine => 3-Methoxy-4-hydroxyphenylglycolaldehyde. L-Metanephrine + H2O + Oxygen <=> 3-Methoxy-4-hydroxyphenylglycolaldehyde + Hydrogen peroxide + Methylamine (R04894, EC 1.4.3.4). Catalysed by monoamine oxidase: puo.
* 3,4-Dihydroxyphenylethyleneglycol <=> 3,4-Dihydroxymandelaldehyde. 3,4-Dihydroxyphenylethyleneglycol + NAD+ <=> 3,4-Dihydroxymandelaldehyde + NADH + H+ (R04880, EC 1.1.1.1). Catalysed by S-(hydroxymethyl)glutathione dehydrogenase / alcohol dehydrogenase: EKD16_12100; alcohol dehydrogenase, propanol-preferring: adh (EKD16_17315).
